One subsystem of Gut microbiome atlas model msp_1118, a genome-scale metabolic model of unclassified Lachnospiraceae (metagenomic species pangenome msp_1118): 12 reactions.
The model file names no subsystems; reactions are grouped by the subsystem or pathway that their identifiers have in BiGG, VMH, KEGG or MetaCyc, so a group may be only a fragment of its pathway.

- 2-Oxoglutarate + Glycine <=> L-Glutamate + Glyoxalate in the cytosol. Glycine:2-oxoglutarate aminotransferase (EC 2.6.1.4), no gene assigned.
- 2-Oxoglutarate + phosphoserine <=> L-Glutamate + 3-Phosphonooxypyruvate in the cytosol. 3-Phosphoserine:2-oxoglutarate aminotransferase (EC 2.6.1.52), no gene assigned.
- NADH + H+ + 3-Phosphonooxypyruvate => NAD + 3-Phosphoglycerate in the cytosol. 3-Phospho-D-glycerate:NAD+ 2-oxidoreductase (EC 1.1.1.95), no gene assigned.
- ATP + L-Aspartate + H+ <=> ADP + 4-Phospho-L-aspartate in the cytosol. ATP:L-aspartate 4-phosphotransferase (EC 2.7.2.4), no gene assigned.
- NADP + Phosphate + L-Aspartate4-semialdehyde <=> NADPH + 4-Phospho-L-aspartate in the cytosol. L-Aspartate-4-semialdehyde:NADP+ oxidoreductase (phosphorylating) (EC 1.2.1.11), no gene assigned.
- H2O + Glycine + 5-10-Methylenetetrahydrofolate <=> L-Serine + Tetrahydrofolate in the cytosol. 5,10-Methylenetetrahydrofolate:glycine hydroxymethyltransferase (EC 2.1.2.1), no gene assigned.
- L-Serine => NH3 + Pyruvate in the cytosol. L-serine ammonia-lyase (EC 4.2.1.13, 4.3.1.15, 4.3.1.17, 4.3.1.19), no gene assigned.
- L-Serine + Indoleglycerol phosphate => H2O + L-Tryptophan + Glyceraldehyde3-phosphate in the cytosol. L-Serine hydro-lyase (adding indoleglycerol-phosphate) (EC 4.2.1.20), no gene assigned.
- L-Serine + CDP-diacylglycerol => CMP + H+ + ps_BS in the cytosol. CDPdiacylglycerol:L-serine 3-O-phosphatidyltransferase (EC 2.7.8.8), no gene assigned.
- H2O + Cystathionine <=> NH3 + L-Cysteine + 2-Oxobutyrate in the cytosol. L-Cystathionine Lysteine-lyase (deaminating) (EC 4.4.1.1), no gene assigned.
- H2O + O-Phospho-L-homoserine => Phosphate + H+ + L-Threonine in the cytosol. O-Phospho-L-homoserine phospho-lyase (adding water) (EC 4.2.3.1, 4.2.99.2), no gene assigned.
- L-Threonine => NH3 + 2-Oxobutyrate in the cytosol. L-threonine ammonia-lyase (EC 4.3.1.19), no gene assigned.

Subsystem: Glycine, serine and threonine metabolism